EIF5A hypusination in Trichomalopsis sarcophagae

Class: Protein modification. Proteins placed by automatic annotation (unreviewed entries).

Member: deoxyhypusine monooxygenase (EC 1.14.99.29). Genes: TSAR_012889 (A0A232F1L1)
  [eIF5A protein]-deoxyhypusine + AH2 + O2 = [eIF5A protein]-hypusine + A + H2O [RHEA:14101]
